Organism: Solanum lycopersicum
Source: MapMan bin assignment (MapMan store resource 539)

Genes assigned to this bin (6):
LOC101249399, Solyc11g066650, LOC138341837, LOC101245552, LOC101253269, LOC101253143

MapMan bin: Protein modification > phosphorylation > CMGC protein kinase superfamily > protein kinase (SRPK)
Identifier: 18.4.3.5
Parent bin: Protein modification > phosphorylation > CMGC protein kinase superfamily
